Organism: Physcomitrium patens
Source: MapMan bin assignment (MapMan 3, cosmoss V1.6)

Genes assigned to this bin (5):
Pp1s323_70V6.1 Pp1s134_62V6.1 Pp1s196_120V6.1 Pp1s196_120V6.2 Pp1s134_62V6.2

MapMan bin: secondary metabolism > isoprenoids > carotenoids > phytoene synthase
Identifier: 16.1.4.1
Parent bin: secondary metabolism > isoprenoids > carotenoids
